Cell cycle organisation > cell cycle control > regulation > MuvB/DREAM regulatory complexes
Triticum dicoccoides, MapMan bin assignment (PLAZA 5.0)

Identifier: 13.1.2.1
Parent bin: Cell cycle organisation > cell cycle control > regulation
Child terms with annotated genes: Cell cycle organisation > cell cycle control > regulation > MuvB/DREAM regulatory complexes > component ALY (5); Cell cycle organisation > cell cycle control > regulation > MuvB/DREAM regulatory complexes > component LIN52-like (4); Cell cycle organisation > cell cycle control > regulation > MuvB/DREAM regulatory complexes > component TCX5/6 (4); Cell cycle organisation > cell cycle control > regulation > MuvB/DREAM regulatory complexes > E2F-DP dimer (13)

Cell cycle organisation > cell cycle control > regulation > MuvB/DREAM regulatory complexes > component ALY (5):
LOC119267202, LOC119275056, LOC119298745, TRIDC3AG013040-23129, TRIDC5BG000790

Cell cycle organisation > cell cycle control > regulation > MuvB/DREAM regulatory complexes > component LIN52-like (4):
- LOC119311488 (transcriptional regulatory protein AlgP-like)
- LOC119352711 (golgin subfamily A member 6-like protein 22)
- LOC119361722 (golgin subfamily A member 6-like protein 22)
- TRIDC5AG051050

Cell cycle organisation > cell cycle control > regulation > MuvB/DREAM regulatory complexes > component TCX5/6 (4):
LOC119341005, TRIDC3AG043990, TRIDC3BG049970, TRIDC7AG047670

Cell cycle organisation > cell cycle control > regulation > MuvB/DREAM regulatory complexes > E2F-DP dimer (13):
TRIDC3BG011620, TRIDC2BG003610, LOC119268822, TRIDC5BG021990, LOC119281455, TRIDC2AG043070, TRIDC4BG046550, LOC119302386, TRIDC6BG036120, TRIDC1BG025500, TRIDC1AG020970, LOC119323242, TRIDC4AG004960
